# Cell cycle organisation > organelle division > plastid division > regulatory protein (GC1/SulA)

Organism: Lupinus albus
Source: MapMan bin assignment (PLAZA 5.0)

Genes assigned to this bin (1):
- Lalb_Chr03g0025341

Identifier: 13.6.1.5
Parent bin: Cell cycle organisation > organelle division > plastid division
